Organism: Virgibacillus necropolis. Proteins placed by automatic annotation (unreviewed entries).

Sub-pathway: D-glyceraldehyde 3-phosphate and glycerone phosphate from D-glucose
Step 2 of 4: glucose-6-phosphate isomerase (EC 5.3.1.9). Genes: pgi (CFK40_07645, A0A221MB74)
  alpha-D-glucose 6-phosphate = beta-D-fructose 6-phosphate [RHEA:11816]
Step 3 of 4: 6-phosphofructokinase (EC 2.7.1.11). Genes: pfkA (CFK40_08320, A0A221MBJ5)
  beta-D-fructose 6-phosphate + ATP = beta-D-fructose 1,6-bisphosphate + ADP + H(+) [RHEA:16109]
Step 4 of 4: fructose-bisphosphate aldolase (EC 4.1.2.13). Genes: fda (CFK40_12685, A0A221MDS9)
  beta-D-fructose 1,6-bisphosphate = D-glyceraldehyde 3-phosphate + dihydroxyacetone phosphate [RHEA:14729]

Sub-pathway: D-glyceraldehyde 3-phosphate from glycerone phosphate
Step 1 of 1: triose-phosphate isomerase (EC 5.3.1.1). Genes: tpiA (CFK40_06930, A0A221MAS5)
  D-glyceraldehyde 3-phosphate = dihydroxyacetone phosphate [RHEA:18585]

Sub-pathway: pyruvate from D-glyceraldehyde 3-phosphate
Step 2 of 5: phosphoglycerate kinase (EC 2.7.2.3). Genes: pgk (CFK40_06925, A0A221MAW3)
  (2R)-3-phosphoglycerate + ATP = (2R)-3-phospho-glyceroyl phosphate + ADP [RHEA:14801]
Step 3 of 5: phosphoglycerate mutase (2,3-diphosphoglycerate-dependent) (EC 5.4.2.11); phosphoglycerate mutase (2,3-diphosphoglycerate-independent) (EC 5.4.2.12). Genes: gpmI (CFK40_06935, A0A221MAW7)
  (2R)-2-phosphoglycerate = (2R)-3-phosphoglycerate [RHEA:15901]
Step 4 of 5: phosphopyruvate hydratase (EC 4.2.1.11). Genes: eno (CFK40_06940, A0A221MAZ6)
  (2R)-2-phosphoglycerate = phosphoenolpyruvate + H2O [RHEA:10164]
Step 5 of 5: pyruvate kinase (EC 2.7.1.40). Genes: pyk (CFK40_08325, A0A221MBG4)
  pyruvate + ATP = phosphoenolpyruvate + ADP + H(+) [RHEA:18157]

Pathway: glycolysis (carbohydrate degradation) in Virgibacillus necropolis.
